# D-Amino acid metabolism - Desulfosudis oleivorans
KEGG pathway dol00470
Organism: Desulfosudis oleivorans (Prokaryotes > Bacteria > Thermodesulfobacteriota > Desulfosudis)
Genes are placed on KEGG's reference pathway by orthology. The organism may not use every step.
Class: Metabolism > Metabolism of other amino acids

Reactions:
  L-Alanine <=> D-Alanine (R00401, EC 5.1.1.1). Catalysed by alanine racemase: Dole_0057.
  D-Alanine => D-Alanyl-D-alanine. ATP + 2 D-Alanine <=> ADP + Orthophosphate + D-Alanyl-D-alanine (R01150, EC 6.3.2.4). Catalysed by D-alanine-D-alanine ligase: Dole_1426, Dole_1891, Dole_2749.
  D-Glutamine => D-Glutamate. D-Glutamine + H2O <=> D-Glutamate + Ammonia (R01579, EC 3.5.1.2). Catalysed by phosphoribosylformylglycinamidine synthase subunit PurQ / glutaminase: Dole_0483.
  D-Glutamate => UDP-N-acetylmuramoyl-L-alanyl-D-glutamate. ATP + UDP-N-acetylmuramoyl-L-alanine + D-Glutamate <=> ADP + Orthophosphate + UDP-N-acetylmuramoyl-L-alanyl-D-glutamate (R02783, EC 6.3.2.9). Catalysed by UDP-N-acetylmuramoylalanine--D-glutamate ligase: Dole_2789.
  L-Glutamate <=> D-Glutamate (R00260, EC 5.1.1.3). Catalysed by glutamate racemase: Dole_0538.
  LL-2,6-Diaminoheptanedioate <=> meso-2,6-Diaminoheptanedioate (R02735, EC 5.1.1.7). Catalysed by diaminopimelate epimerase: Dole_3160.
  meso-2,6-Diaminoheptanedioate => L-Lysine. meso-2,6-Diaminoheptanedioate <=> L-Lysine + CO2 (R00451, EC 4.1.1.20). Catalysed by diaminopimelate decarboxylase: Dole_2135, Dole_3243.
